Guanine degradation in Leeia aquatica

Class: Purine metabolism. Proteins placed by automatic annotation (unreviewed entries).

Sub-pathway: xanthine from guanine
Step 1 of 1: guanine deaminase (EC 3.5.4.3). Genes: guaD (HF682_08095, A0A847SD70)
  guanine + H2O + H(+) = xanthine + NH4(+) [RHEA:14665]
